Protein homeostasis > ubiquitin-proteasome system > ubiquitin-fold protein conjugation > RUB/NEDD8 conjugation (neddylation) > RUB activating E1 heterodimer
Salvia bowleyana, MapMan bin assignment (PLAZA 5.0)

Identifier: 19.2.2.3.2
Parent bin: Protein homeostasis > ubiquitin-proteasome system > ubiquitin-fold protein conjugation > RUB/NEDD8 conjugation (neddylation)
Child terms with annotated genes: Protein homeostasis > ubiquitin-proteasome system > ubiquitin-fold protein conjugation > RUB/NEDD8 conjugation (neddylation) > RUB activating E1 heterodimer > large component ECR1 (1); Protein homeostasis > ubiquitin-proteasome system > ubiquitin-fold protein conjugation > RUB/NEDD8 conjugation (neddylation) > RUB activating E1 heterodimer > small component AXR1/AXL (1)

Protein homeostasis > ubiquitin-proteasome system > ubiquitin-fold protein conjugation > RUB/NEDD8 conjugation (neddylation) > RUB activating E1 heterodimer > large component ECR1 (1):
SalBow2G0641

Protein homeostasis > ubiquitin-proteasome system > ubiquitin-fold protein conjugation > RUB/NEDD8 conjugation (neddylation) > RUB activating E1 heterodimer > small component AXR1/AXL (1):
- SalBow7G1393
